# Porphyrin metabolism - Candidatus Hamiltonella defensa (Acyrthosiphon pisum)
KEGG pathway hde00860
Organism: Candidatus Hamiltonella defensa (Acyrthosiphon pisum) (Prokaryotes > Bacteria > Enterobacteria > Williamhamiltonella)
Genes are placed on KEGG's reference pathway by orthology. The organism may not use every step.
Class: Metabolism > Metabolism of cofactors and vitamins

Porphyrins are a group of chemical compounds with the backbone ring structure consisting of four linked pyrrole units. Metal complexes of porphyrins, as well as those of corrinoids with the one-carbon shorter ring structure, play important biological roles. They include iron-containing heme, magnesium-containing chlorophyll, nickel-containing coenzyme F430 and cobalt-containing cobamide (such as vitamin B12 coenzyme) as shown in this map.

## Heme biosynthesis, plants and bacteria, glutamate => heme (module M00121, partly present)
1. L-Glutamate => L-Glutamyl-tRNA(Glu). tRNA(Glu) + L-Glutamate + ATP <=> L-Glutamyl-tRNA(Glu) + Diphosphate + AMP (R05578, EC 6.1.1.17). Catalysed by glutamyl-tRNA synthetase: gltX (HDEF_0366).
2. L-Glutamyl-tRNA(Glu) => (S)-4-Amino-5-oxopentanoate. Reaction R04109. No gene is listed for this step.
3. (S)-4-Amino-5-oxopentanoate => 5-Aminolevulinate. 5-Aminolevulinate <=> (S)-4-Amino-5-oxopentanoate (R02272, EC 5.4.3.8). Catalysed by glutamate-1-semialdehyde 2,1-aminomutase: hemL (HDEF_1725).
4. 5-Aminolevulinate => Porphobilinogen. 2 5-Aminolevulinate <=> Porphobilinogen + 2 H2O (R00036, EC 4.2.1.24). Catalysed by porphobilinogen synthase: hemB (HDEF_2111).
5. Porphobilinogen => Hydroxymethylbilane. 4 Porphobilinogen + H2O <=> Hydroxymethylbilane + 4 Ammonia (R00084, EC 2.5.1.61). Catalysed by hydroxymethylbilane synthase: hemC (HDEF_0703).
6. Hydroxymethylbilane => Uroporphyrinogen III. Hydroxymethylbilane <=> Uroporphyrinogen III + H2O (R03165, EC 4.2.1.75). Catalysed by uroporphyrinogen-III synthase: hemD (HDEF_0704).
7. Uroporphyrinogen III => Coproporphyrinogen III. Uroporphyrinogen III <=> Coproporphyrinogen III + 4 CO2 (R03197, EC 4.1.1.37). Catalysed by uroporphyrinogen decarboxylase: hemE (HDEF_2274).
8. Coproporphyrinogen III => Protoporphyrinogen IX. Coproporphyrinogen III + Oxygen <=> Protoporphyrinogen IX + 2 CO2 + 2 H2O (R03220, EC 1.3.3.3). Catalysed by coproporphyrinogen III oxidase: hemF (HDEF_1258).
9. Protoporphyrinogen IX => Protoporphyrin. Protoporphyrinogen IX + 3 Quinone <=> Protoporphyrin + 3 Hydroquinone (R09489, EC 1.3.5.3). Catalysed by menaquinone-dependent protoporphyrinogen oxidase: hemG (HDEF_1765).
10. Protoporphyrin => Heme. Protoporphyrin + Fe2+ <=> Heme + 2 H+ (R00310, EC 4.98.1.1). Catalysed by protoporphyrin/coproporphyrin ferrochelatase: hemH (HDEF_0207).

## Further reactions
Uroporphyrinogen III => Precorrin 2. 2 S-Adenosyl-L-methionine + Uroporphyrinogen III <=> 2 S-Adenosyl-L-homocysteine + Precorrin 2 (R03194, EC 2.1.1.107). Catalysed by uroporphyrin-III C-methyltransferase: hemX (HDEF_0705).
Coproporphyrin III => Fe-coproporphyrin III. Fe-coproporphyrin III + 2 H+ <=> Coproporphyrin III + Fe2+ (R11329, EC 4.99.1.9). Catalysed by protoporphyrin/coproporphyrin ferrochelatase: hemH.
Uroporphyrinogen I => Coproporphyrinogen I. Uroporphyrinogen I <=> Coproporphyrinogen I + 4 CO2 (R04972, EC 4.1.1.37). Catalysed by uroporphyrinogen decarboxylase: hemE.
Heme => Heme O. Heme + H2O + trans,trans-Farnesyl diphosphate <=> Heme O + Diphosphate (R07411, EC 2.5.1.141). Catalysed by heme o synthase: cyoE (HDEF_0066).
